A KEGG organism pathway
Organism: Paenarthrobacter ureafaciens (Prokaryotes > Bacteria > Actinomycetota > Paenarthrobacter)
Derived from the reference map by orthology, which does not show that the pathway is active here.

[Genes]
FV140_10825: acyl-CoA dehydrogenase [K00232; EC 1.3.3.6]
FV140_06615: long-chain fatty acid--CoA ligase [K01897; EC 6.2.1.3]
FV140_08320: AMP-binding protein [K01897; EC 6.2.1.3]
nudC (FV140_15020): NAD(+) diphosphatase [K03426; EC 3.6.1.22]
FV140_18490: alanine--glyoxylate aminotransferase family protein [K00830; EC 2.6.1.44, 2.6.1.45, 2.6.1.51]
FV140_06075: NADP-dependent isocitrate dehydrogenase [K00031; EC 1.1.1.42]
FV140_10255: catalase [K03781; EC 1.11.1.6]
FV140_16590: catalase [K03781; EC 1.11.1.6]
FV140_10575: superoxide dismutase [K04564; EC 1.15.1.1]

The pathway described above: Peroxisome - Paenarthrobacter ureafaciens
KEGG pathway pue04146
Class: Cellular Processes > Transport and catabolism

Peroxisomes are essential organelles that play a key role in redox signalling and lipid homeostasis. They contribute to many crucial metabolic processes such as fatty acid oxidation, biosynthesis of ether lipids and free radical detoxification. The biogenesis of peroxisomes starts with the early peroxins PEX3, PEX16 and PEX19 and proceeds via several steps. The import of membrane proteins into peroxisomes needs PEX19 for recognition, targeting and insertion via docking at PEX3. Matrix proteins in the cytosol are recognized by peroxisomal targeting signals (PTS) and transported to the docking complex at the peroxisomal membrane. Peroxisomes' deficiencies lead to severe and often fatal inherited peroxisomal disorders (PD). PDs are usually classified in two groups. The first group is disorders of peroxisome biogenesis which include Zellweger syndrome, and the second group is single peroxisomal enzyme deficiencies.
